One subsystem of EMBL GEMs Arhodomonas aquaeolei DSM 8974, a genome-scale metabolic model of Arhodomonas aquaeolei DSM 8974: 24 reactions and 2 genes.
The model file names no subsystems; reactions are grouped by the subsystem or pathway that their identifiers have in BiGG, VMH, KEGG or MetaCyc, so a group may be only a fragment of its pathway.

1. 3 Hydroxyacyl ACPCoA Transacylase
   (R)-3-Hydroxydecanoyl-[acyl-carrier protein] + Coenzyme A <-> Acyl carrier protein + (R)-Hydroxydecanoyl-CoA  (cytosol)

2. 3 Hydroxyacyl ACPCoA Transacylase
   (R)-3-Hydroxydodecanoyl-[acyl-carrier protein] + Coenzyme A <-> Acyl carrier protein + (R)-3-Hydroxydodecanoyl-CoA  (cytosol)

3. 3 Hydroxyacyl ACPCoA Transacylase
   (R)-3-Hydroxytetradecanoyl-[acyl-carrier protein] + Coenzyme A <-> Acyl carrier protein + (R)-3-hydroxytetradecanoyl-coa  (cytosol)

4. 3 Hydroxyacyl ACPCoA Transacylase
   (R)-3-Hydroxyhexanoyl-[acyl-carrier protein] + Coenzyme A <-> Acyl carrier protein + (R)-Hydroxyhexanoyl-CoA  (cytosol)

5. 3 Hydroxyacyl ACPCoA Transacylase
   (R)-3-Hydroxyoctanoyl-[acyl-carrier protein] + Coenzyme A <-> Acyl carrier protein + (R)-Hydroxyoctanoyl-CoA  (cytosol)

6. PHAPC80
   (R)-Hydroxyoctanoyl-CoA + Medium-chain length Polyhydroxyalkanoate growing. -> Coenzyme A + C8:0-Medium-chain length Polyhydroxyalkanoate.  (cytosol)
   Genes: WP_018716568.1

7. DPHAPC80
   Coenzyme A + C8:0-Medium-chain length Polyhydroxyalkanoate. -> (R)-Hydroxyoctanoyl-CoA + Medium-chain length Polyhydroxyalkanoate growing.  (cytosol)

8. 3R  3 Hydroxyacyl CoANADP oxidoreductase, EC 1.1.1.36
   3-Oxooctanoyl-CoA + H+ + Nicotinamide adenine dinucleotide phosphate - reduced <-> Nicotinamide adenine dinucleotide phosphate + (R)-Hydroxyoctanoyl-CoA  (cytosol)
   Genes: WP_018716764.1

9. PHAPC100
   (R)-Hydroxydecanoyl-CoA + Medium-chain length Polyhydroxyalkanoate growing. -> Coenzyme A + C10:0-Medium-chain length Polyhydroxyalkanoate.  (cytosol)
   Genes: WP_018716568.1

10. DPHAPC100
   Coenzyme A + C10:0-Medium-chain length Polyhydroxyalkanoate. -> (R)-Hydroxydecanoyl-CoA + Medium-chain length Polyhydroxyalkanoate growing.  (cytosol)

11. 3R  3 Hydroxyacyl CoANADP oxidoreductase, EC 1.1.1.36
   3-Oxodecanoyl-CoA + H+ + Nicotinamide adenine dinucleotide phosphate - reduced <-> Nicotinamide adenine dinucleotide phosphate + (R)-Hydroxydecanoyl-CoA  (cytosol)
   Genes: WP_018716764.1

12. PHAPC120
   (R)-3-Hydroxydodecanoyl-CoA + Medium-chain length Polyhydroxyalkanoate growing. -> Coenzyme A + C12:0-Medium-chain length Polyhydroxyalkanoate.  (cytosol)
   Genes: WP_018716568.1

13. DPHAPC120
   Coenzyme A + C12:0-Medium-chain length Polyhydroxyalkanoate. -> (R)-3-Hydroxydodecanoyl-CoA + Medium-chain length Polyhydroxyalkanoate growing.  (cytosol)

14. R  Hydroxyacyl CoANADP oxidoreductase
   3-Oxododecanoyl-CoA + H+ + Nicotinamide adenine dinucleotide phosphate - reduced <-> Nicotinamide adenine dinucleotide phosphate + (R)-3-Hydroxydodecanoyl-CoA  (cytosol)
   Genes: WP_018716764.1

15. PHAPC121
   (R)-Hydroxydodecanoyl-5-en-CoA + Medium-chain length Polyhydroxyalkanoate growing. -> Coenzyme A + C12:1-Medium-chain length Polyhydroxyalkanoate.  (cytosol)
   Genes: WP_018716568.1

16. DPHAPC121
   Coenzyme A + C12:1-Medium-chain length Polyhydroxyalkanoate. -> (R)-Hydroxydodecanoyl-5-en-CoA + Medium-chain length Polyhydroxyalkanoate growing.  (cytosol)

17. PHAPC140
   (R)-3-hydroxytetradecanoyl-coa + Medium-chain length Polyhydroxyalkanoate growing. -> Coenzyme A + C14:0-Medium-chain length Polyhydroxyalkanoate.  (cytosol)
   Genes: WP_018716568.1

18. DPHAPC140
   Coenzyme A + C14:0-Medium-chain length Polyhydroxyalkanoate. -> (R)-3-hydroxytetradecanoyl-coa + Medium-chain length Polyhydroxyalkanoate growing.  (cytosol)

19. 3R  3 Hydroxyacyl CoANADP oxidoreductase, EC 1.1.1.36
   3-Oxotetradecanoyl-CoA + H+ + Nicotinamide adenine dinucleotide phosphate - reduced <-> Nicotinamide adenine dinucleotide phosphate + (R)-3-hydroxytetradecanoyl-coa  (cytosol)
   Genes: WP_018716764.1

20. PHAPC141
   (R)-3-hydroxy-cis-myristol-7-eoyl-CoA + Medium-chain length Polyhydroxyalkanoate growing. -> Coenzyme A + C14:1-Medium-chain length Polyhydroxyalkanoate.  (cytosol)
   Genes: WP_018716568.1

21. DPHAPC141
   Coenzyme A + C14:1-Medium-chain length Polyhydroxyalkanoate. -> (R)-3-hydroxy-cis-myristol-7-eoyl-CoA + Medium-chain length Polyhydroxyalkanoate growing.  (cytosol)

22. PHAPC60
   (R)-Hydroxyhexanoyl-CoA + Medium-chain length Polyhydroxyalkanoate growing. -> Coenzyme A + C6:0-Medium-chain length Polyhydroxyalkanoate  (cytosol)
   Genes: WP_018716568.1

23. DPHAPC60
   Coenzyme A + C6:0-Medium-chain length Polyhydroxyalkanoate -> (R)-Hydroxyhexanoyl-CoA + Medium-chain length Polyhydroxyalkanoate growing.  (cytosol)

24. 3R  3 Hydroxyacyl CoANADP oxidoreductase, EC 1.1.1.36
   3-Oxohexanoyl-CoA + H+ + Nicotinamide adenine dinucleotide phosphate - reduced <-> Nicotinamide adenine dinucleotide phosphate + (R)-Hydroxyhexanoyl-CoA  (cytosol)
   Genes: WP_018716764.1

Subsystem: PHAs Metabolism